One subsystem of EMBL GEMs Acetobacter papayae JCM 25143, a genome-scale metabolic model of Acetobacter papayae JCM 25143: 25 reactions and 5 genes.
The model file names no subsystems; reactions are grouped by the subsystem or pathway that their identifiers have in BiGG, VMH, KEGG or MetaCyc, so a group may be only a fragment of its pathway.

1. Acetyl-CoA C-acyltransferase (butanoyl-CoA) (r), EC 2.3.1.9
   Acetyl-CoA + Butanoyl-CoA <=> 3-Oxohexanoyl-CoA + CoA  (cytosol)

2. 3-hydroxyacyl-CoA dehydrogenase (3-oxohexanoyl-CoA), EC 1.1.1.35
   3-Oxohexanoyl-CoA + H+ + NADH <=> (S)-3-Hydroxyhexanoyl-CoA + NAD+  (cytosol)

3. 3-hydroxyacyl-CoA dehydrogenase (3-oxohexanoyl-CoA), EC 1.1.1.35
   (S)-3-Hydroxyhexanoyl-CoA + NAD+ => 3-Oxohexanoyl-CoA + H+ + NADH  (cytosol)
   Genes: WP_051542744.1

4. Acetyl-CoA carboxylase, EC 6.4.1.2
   Acetyl-CoA + ATP + Bicarbonate => ADP + H+ + Malonyl-CoA + Phosphate  (cytosol)

5. Malonyl-CoA-ACP transacylase, EC 2.3.1.86
   Acyl carrier protein + Malonyl-CoA <=> CoA + Malonyl-[acyl-carrier protein]  (cytosol)
   Genes: WP_025859699.1

6. Beta-ketoacyl-ACP synthase, EC 2.3.1.86
   Acetyl-ACP + H+ + Malonyl-[acyl-carrier protein] => Acyl carrier protein + Acetoacetyl-ACP + CO2  (cytosol)
   Genes: WP_081773417.1

7. Acetyl-CoA ACP transacylase, EC 2.3.1.86
   Acyl carrier protein + Acetyl-CoA <=> Acetyl-ACP + CoA  (cytosol)
   Genes: WP_081773417.1

8. Beta-ketoacyl-ACP synthase (2), EC 2.3.1.180
   Acetyl-CoA + H+ + Malonyl-[acyl-carrier protein] => Acetoacetyl-ACP + CO2 + CoA  (cytosol)
   Genes: WP_081773417.1

9. 3-hydroxy-myristoyl-ACP synthesis
   Dodecanoyl-ACP (n-C12:0ACP) + 2 H+ + Malonyl-[acyl-carrier protein] + NADPH => (R)-3-Hydroxytetradecanoyl-[acyl-carrier protein] + Acyl carrier protein + CO2 + NADP+  (cytosol)
   Genes: WP_051543213.1 and WP_081773417.1

10. Malonyl-ACP decarboxylase, EC 4.1.1.87
   H+ + Malonyl-[acyl-carrier protein] => Acetyl-ACP + CO2  (cytosol)
   Genes: WP_081773417.1

11. Acyl-CoA dehydrogenase (hexanoyl-CoA), EC 1.3.99.3
   FAD + Hexanoyl-CoA (n-C6:0CoA) <=> FADH2 + Trans-Hex-2-enoyl-CoA  (cytosol)

12. Acyl-CoA dehydrogenase (octadecanoyl-CoA)
   FAD + Stearoyl-CoA (n-C18:0CoA) <=> FADH2 + Trans-Octadec-2-enoyl-CoA  (cytosol)

13. 3-cis-2-trans-enoyl-CoA isomerase, EC 5.3.3.8
   Octadecenoyl-CoA (n-C18:1CoA) <=> Trans-Octadec-2-enoyl-CoA  (cytosol)
   Genes: WP_051542744.1

14. 3-cis-2-trans-enoyl-CoA isomerase, EC 5.3.3.8
   Tetradecenoyl-CoA (n-C14:1CoA) <=> Trans-Tetradec-2-enoyl-CoA  (cytosol)
   Genes: WP_051542744.1

15. 3-hydroxyacyl-CoA dehydratase (3-hydroxytetradecanoyl-CoA), EC 4.2.1.74
   (S)-3-Hydroxytetradecanoyl-CoA <=> H2O + Trans-Tetradec-2-enoyl-CoA  (cytosol)

16. 3-cis-2-trans-enoyl-CoA isomerase, EC 5.3.3.8
   Hexadecenoyl-CoA (n-C16:1CoA) <=> Trans-Hexadec-2-enoyl-CoA  (cytosol)
   Genes: WP_051542744.1

17. 3-hydroxyacyl-CoA dehydrogenase (3-oxotetradecanoyl-CoA), EC 1.1.1.35
   (S)-3-Hydroxytetradecanoyl-CoA + NAD+ => 3-Oxotetradecanoyl-CoA + H+ + NADH  (cytosol)
   Genes: WP_051542744.1

18. CDP-Diacylglycerol pyrophostatase (Ecoli)
   H2O + 0.02 CDPdiacylglycerol (E coli) => CMP + 2 H+ + 0.02 Phosphatidate (E.coli)  (cytosol)

19. CDP-Diacylglycerol synthetase (Ecoli)
   CTP + H+ + 0.02 Phosphatidate (E.coli) <=> Diphosphate + 0.02 CDPdiacylglycerol (E coli)  (cytosol)
   Genes: WP_035370785.1

20. 3-hydroxyacyl-CoA dehydrogenase (acetoacetyl-CoA), EC 1.1.1.35
   Acetoacetyl-CoA + H+ + NADH <=> (S)-3-Hydroxybutanoyl-CoA + NAD+  (cytosol)

21. 3-hydroxyacyl-CoA dehydrogenase (acetoacetyl-CoA), EC 1.1.1.35
   (S)-3-Hydroxybutanoyl-CoA + NAD+ => Acetoacetyl-CoA + H+ + NADH  (cytosol)
   Genes: WP_051542744.1

22. 3-hydroxyacyl-CoA dehydrogenase (3-oxooctanoyl-CoA), EC 1.1.1.35
   3-Oxooctanoyl-CoA + H+ + NADH <=> (S)-3-Hydroxyoctanoyl-CoA + NAD+  (cytosol)

23. 3-hydroxyacyl-CoA dehydrogenase (3-oxooctanoyl-CoA), EC 1.1.1.35
   (S)-3-Hydroxyoctanoyl-CoA + NAD+ => 3-Oxooctanoyl-CoA + H+ + NADH  (cytosol)
   Genes: WP_051542744.1

24. 3-hydroxyacyl-CoA dehydrogenase (3-oxododecanoyl-CoA), EC 1.1.1.35
   3-Oxododecanoyl-CoA + H+ + NADH <=> (S)-3-Hydroxydodecanoyl-CoA + NAD+  (cytosol)

25. 3-hydroxyacyl-CoA dehydrogenase (3-oxododecanoyl-CoA), EC 1.1.1.35
   (S)-3-Hydroxydodecanoyl-CoA + NAD+ => 3-Oxododecanoyl-CoA + H+ + NADH  (cytosol)
   Genes: WP_051542744.1

Subsystem: Membrane Lipid Metabolism